# Cell cycle organisation > mitosis and meiosis > metaphase to anaphase transition > Anaphase-Promoting Complex/Cyclosome (APC/C)-dependent ubiquitination > APC/C E3 ubiquitin protein ligase complex > catalytic core subcomplex

Organism: Ceratophyllum demersum
Source: MapMan bin assignment (PLAZA 5.0)

Cell cycle organisation > mitosis and meiosis > metaphase to anaphase transition > Anaphase-Promoting Complex/Cyclosome (APC/C)-dependent ubiquitination > APC/C E3 ubiquitin protein ligase complex > catalytic core subcomplex > scaffold component APC2 (1):
CDE04G0644

Cell cycle organisation > mitosis and meiosis > metaphase to anaphase transition > Anaphase-Promoting Complex/Cyclosome (APC/C)-dependent ubiquitination > APC/C E3 ubiquitin protein ligase complex > catalytic core subcomplex > component APC10 (1):
- CDE04G3399

Identifier: 13.3.3.1.1.3
Parent bin: Cell cycle organisation > mitosis and meiosis > metaphase to anaphase transition > Anaphase-Promoting Complex/Cyclosome (APC/C)-dependent ubiquitination > APC/C E3 ubiquitin protein ligase complex
Child terms with annotated genes: Cell cycle organisation > mitosis and meiosis > metaphase to anaphase transition > Anaphase-Promoting Complex/Cyclosome (APC/C)-dependent ubiquitination > APC/C E3 ubiquitin protein ligase complex > catalytic core subcomplex > scaffold component APC2 (1); Cell cycle organisation > mitosis and meiosis > metaphase to anaphase transition > Anaphase-Promoting Complex/Cyclosome (APC/C)-dependent ubiquitination > APC/C E3 ubiquitin protein ligase complex > catalytic core subcomplex > component APC10 (1)
